# Influenza A - Lynx rufus (bobcat)
KEGG pathway lruf05164
Organism: Lynx rufus (bobcat) (Eukaryotes > Animals > Mammals > Carnivora)
Derived from the reference map by orthology, which does not show that the pathway is active here.
Class: Human Diseases > Infectious disease: viral

Influenza is a contagious respiratory disease caused by influenza virus infection. Influenza A virus is responsible for both annual seasonal epidemics and periodic worldwide pandemics. Novel strains that cause pandemics arise from avian influenza virus by genetic reassortment among influenza viruses and two surface glycoproteins HA and NA form the basis of serologically distinct virus types. The innate immune system recognizes invaded virus through multiple mechanisms. Viral non-structural NS1 protein is a multifunctional virulence factor that interfere IFN-mediated antiviral response. It inhibits IFN production by blocking activation of transcription factors such as NF-kappa B and IRF3. NS1 further inhibits the activation of IFN-induced antiviral genes. PB1-F2 protein is another virulence factor that induce apoptosis of infected cells, which results in life-threatening bronchiolitis.

Interactions and regulation (reference wiring, genes placed by orthology)
  Key: -> activation, -| inhibition, => induced expression, =| repressed expression, --- binding, -+- dissociation, ..> indirect effect, -/- lost interaction, ... state change.
  DNAJB1 -| DNAJC3
  DNAJC3 -| EIF2AK2
  EIF2AK2 phosphorylates EIF2S1
  TRIM25 -> RIGI (ubiquitination)
  RIGI -> MAVS
  MAVS -> CHUK/IKBKB/IKBKG (indirect effect)
  MAVS -> TRAF3
  CHUK/IKBKB/IKBKG phosphorylates NFKBIB/NFKBIA
  NFKBIB/NFKBIA -+- NFKB1/RELA
  NFKB1/RELA => IL1A/IL1B; IL6; IL12A/IL12B; TNF; CXCL8; 124513321 [CCL2]; CCL5; CXCL10; ICAM1; 124524295 [IFNA] group (124524295 [IFNA], 124525665 [IFNA], 124525682 [IFNA], 124525697 [IFNA], 124525706 [IFNA], 124525727 [IFNA]); 124525672 [IFNB]
  TRAF3 -> the complex of TBK1 + IKBKE
  the complex of TBK1 + IKBKE -> IRF3 (phosphorylation)
  IRF3 => 124524295 [IFNA] group; 124525672 [IFNB]
  TLR4 -> TICAM1
  TICAM1 -> CHUK/IKBKB/IKBKG (indirect effect)
  TLR7 -> MYD88
  MYD88 -> IRAK4
  IRAK4 -> CHUK/IKBKB; CHUK
  CHUK is linked to IRF7 (relation type not given)
  IRF7 => 124524295 [IFNA] group; 124525672 [IFNB]
  CHUK/IKBKB phosphorylates NFKBIB/NFKBIA
  TLR3 -> TICAM1
  IFIH1 -> MAVS
  CALCOCO2 -| TBK1
  124524295 [IFNA] group -> IFNAR1/IFNAR2
  IFNAR1/IFNAR2 --- JAK1/TYK2
  JAK1/TYK2 -> STAT1/STAT2 (phosphorylation)
  STAT1/STAT2 --- IRF9
  IRF9 => 124526453 [MX]; OAS3/OAS1/OAS2; ADAR; PML
  124525672 [IFNB] -> IFNAR1/IFNAR2
  IFNG -> IFNGR1/IFNGR2
  IFNGR1/IFNGR2 --- JAK1/JAK2
  JAK1/JAK2 -> STAT1 (phosphorylation)
  SOCS3 -| STAT1/STAT2
  TNFSF10 -> 124505594 [TNFRSF10A_B]
  124505594 [TNFRSF10A_B] -> the complex of FADD + TRADD
  the complex of FADD + TRADD -> CASP8
  CASP8 -> BID; CASP3
  BID -> BAX; BAK1
  BAK1 -> 124524650 [CYC] group (124524650 [CYC], 124526642 [CYC], 124526919 [CYC], 124514186 [CYC], 124501505 [CYC], 124502126 [CYC])
  124524650 [CYC] group -> CASP9
  CASP9 -> CASP3
  BAX -> 124524650 [CYC] group
  PIK3R1 group (PIK3R1, PIK3R3, PIK3R2, PIK3CB, PIK3CA, PIK3CD) -> Phosphatidylinositol-3,4,5-trisphosphate
  Phosphatidylinositol-3,4,5-trisphosphate -> AKT3/AKT2/AKT1
  CIITA => 124527968 [MHC2] group (124527968 [MHC2], 124527969 [MHC2], 124527970 [MHC2], 124528564 [MHC2], 124528600 [MHC2], 124528621 [MHC2], 124528730 [MHC2], 124528769 [MHC2], 124528840 [MHC2], 124529193 [MHC2], 124529194 [MHC2])
  FASLG -> FAS
  FAS -> the complex of FADD + TRADD
  RSAD2 -| FDPS
  APAF1 -> CASP9
  PRKCA -> RAF1 (indirect effect)
  RAF1 -> MAP2K1/MAP2K2 (phosphorylation)
  MAP2K1/MAP2K2 -> MAPK3/MAPK1 (phosphorylation)

Genes
  PLG (124528660): plasminogen [K01315; EC 3.4.21.7]
  124523488: serine protease 1 [K01312; EC 3.4.21.4]
  124523596: anionic trypsin isoform X1 [K01312; EC 3.4.21.4]
  TMPRSS2 (124527323): transmembrane protease serine 2-like [K09633; EC 3.4.21.122]
  TMPRSS4 (124505868): transmembrane protease serine 4-like [K09635; EC 3.4.21.-]
  124521067: transmembrane protease serine 11D-like [K09641; EC 3.4.21.-]
  PRKCB (124517730): protein kinase C beta type isoform X1 [K19662; EC 2.7.11.13]
  OAS3 (124518197): 2'-5'-oligoadenylate synthase 3-like isoform X1 [K14216; EC 2.7.7.84]
  OAS1 (124518198): 2'-5'-oligoadenylate synthase 1-like isoform X1 [K14216; EC 2.7.7.84]
  OAS2 (124518368): 2'-5'-oligoadenylate synthase 2-like isoform X1 [K14216; EC 2.7.7.84]
  RNASEL (124510142): 2-5A-dependent ribonuclease-like [K01165]
  DNAJB1 (124523242): dnaJ homolog subfamily B member 1 [K09507]
  DNAJC3 (124513269): dnaJ homolog subfamily C member 3 isoform X1 [K09523]
  EIF2AK2 (124503410): interferon-induced, double-stranded RNA-activated protein kinase-like [K16195; EC 2.7.11.1]
  EIF2S1 (124512103): translation initiation factor 2 subunit 1 [K03237]
  TRIM25 (124513206): tripartite motif-containing protein 25 [K10652; EC 2.3.2.27]
  RIGI (124501213): ATP-dependent RNA helicase DDX58 [K12646; EC 5.6.2.6]
  IFIH1 (124514967): interferon-induced helicase C domain-containing protein 1-like isoform X1 [K12647; EC 5.6.2.6]
  NLRX1 (124505136): NLR family member X1 isoform X1 [K12653]
  MAVS (124503382): mitochondrial antiviral-signaling protein-like [K12648]
  CHUK (124507057): inhibitor of nuclear factor kappa-B kinase subunit alpha isoform X1 [K04467; EC 2.7.11.10]
  IKBKB (124521298): inhibitor of nuclear factor kappa-B kinase subunit beta isoform X1 [K07209; EC 2.7.11.10]
  IKBKG (124525847): NF-kappa-B essential modulator isoform X1 [K07210]
  NFKBIB (124511146): NF-kappa-B inhibitor beta [K02581]
  NFKBIA (124508912): NF-kappa-B inhibitor alpha [K04734]
  NFKB1 (124520800): nuclear factor NF-kappa-B p105 subunit [K02580]
  RELA (124504954): transcription factor p65 [K04735]
  CALCOCO2 (124513268): calcium-binding and coiled-coil domain-containing protein 2-like isoform X1 [K21348]
  TLR3 (124520581): toll-like receptor 3 [K05401]
  TICAM1 (124524270): toll-like receptor adapter molecule 1 [K05842]
  TRAF3 (124512500): TNF receptor-associated factor 3 [K03174]
  TBK1 (124501448): serine/threonine-protein kinase TBK1 isoform X1 [K05410; EC 2.7.11.10]
  IKBKE (124509964): inhibitor of nuclear factor kappa-B kinase subunit epsilon isoform X1 [K07211; EC 2.7.11.10]
  IRF3 (124510901): interferon regulatory factor 3 [K05411]
  CREBBP (124517735): CREB-binding protein isoform X1 [K04498; EC 2.3.1.48]
  EP300 (124501617): histone acetyltransferase p300 [K04498; EC 2.3.1.48]
  TLR4 (124503507): toll-like receptor 4 [K10160]
  TLR7 (124509347): toll-like receptor 7 [K05404]
  MYD88 (124526006): myeloid differentiation primary response protein MyD88 [K04729]
  IRAK4 (124501320): interleukin-1 receptor-associated kinase 4 isoform X1 [K04733; EC 2.7.11.1]
  IRF7 (124527563): interferon regulatory factor 7-like isoform X1 [K09447]
  IL1A (124503031): interleukin 1 alpha [K04383]
  IL1B (124503033): interleukin 1 beta [K04519]
  IL6 (124524718): interleukin 6 [K05405]
  IL12A (124526682): interleukin 12A [K05406]
  IL12B (124520689): interleukin 12B [K05425]
  TNF (124528979): tumor necrosis factor superfamily, member 2 [K03156]
  CXCL8 (124520198): interleukin 8 [K10030]
  124513321: C-C motif chemokine 2 [K14624]
  CCL5 (124513333): C-C motif chemokine 5 [K12499]
  CXCL10 (124520517): C-X-C motif chemokine 10-like [K12671]
  ICAM1 (124524796): intercellular adhesion molecule 1-like [K06490]
  124524295: interferon alpha [K05414]
  124525665: interferon alpha [K05414]
  124525682: interferon alpha [K05414]
  124525697: interferon alpha [K05414]
  124525706: interferon alpha [K05414]
  124525727: interferon alpha [K05414]
  124525672: interferon beta [K05415]
  IFNAR1 (124527044): interferon receptor 1 [K05130]
  IFNAR2 (124525951): interferon receptor 2 [K05131]
  JAK1 (124515396): tyrosine-protein kinase JAK1 [K11217; EC 2.7.10.2]
  TYK2 (124524613): non-receptor tyrosine-protein kinase TYK2-like [K11219; EC 2.7.10.2]
  SOCS3 (124522538): suppressor of cytokine signaling 3 [K04696]
  STAT1 (124515343): signal transducer and activator of transcription 1 [K11220]
  STAT2 (124501367): signal transducer and activator of transcription 2 [K11221]
  IRF9 (124508844): interferon regulatory factor 9 [K04693]
  124526453: interferon-induced GTP-binding protein Mx1 [K14754]
  ADAR (124521676): double-stranded RNA-specific adenosine deaminase isoform X1 [K12968; EC 3.5.4.37]
  PML (124508418): protein PML-like isoform X1 [K10054; EC 2.3.2.-]
  IFNG (124502020): interferon gamma [K04687]
  IFNGR1 (124527922): interferon gamma receptor 1 [K05132]
  IFNGR2 (124526582): interferon gamma receptor 2 [K05133]
  JAK2 (124527989): tyrosine-protein kinase JAK2 isoform X1 [K04447; EC 2.7.10.2]
  CIITA (124517703): MHC class II transactivator-like isoform X1 [K08060; EC 2.7.11.1]
  124527968: MHC class II antigen [K06752]
  124527969: MHC class II antigen [K06752]
  124527970: MHC class II antigen [K06752]
  124528564: MHC class II antigen [K06752]
  124528600: MHC class II antigen [K06752]
  124528621: MHC class II antigen [K06752]
  124528730: MHC class II antigen [K06752]
  124528769: MHC class II antigen [K06752]
  124528840: MHC class II antigen [K06752]
  124529193: MHC class II antigen [K06752]
  124529194: MHC class II antigen [K06752]
  NLRP3 (124514229): NACHT, LRR and PYD domains-containing protein 3 isoform X1 [K12800]
  124517853: apoptosis-associated speck-like protein containing a CARD isoform X1 [K12799]
  IL18 (124504879): interleukin-18 [K05482]
  IL33 (124525492): interleukin-33-like isoform X1 [K12967]
  PIK3R1 (124517840): phosphoinositide-3-kinase regulatory subunit alpha/beta/delta [K02649]
  PIK3R3 (124514527): phosphoinositide-3-kinase regulatory subunit alpha/beta/delta [K02649]
  PIK3R2 (124523730): phosphoinositide-3-kinase regulatory subunit alpha/beta/delta [K02649]
  PIK3CB (124525968): phosphatidylinositol-4,5-bisphosphate 3-kinase catalytic subunit alpha/beta/delta [K00922; EC 2.7.1.153]
  PIK3CA (124527077): phosphatidylinositol-4,5-bisphosphate 3-kinase catalytic subunit alpha/beta/delta [K00922; EC 2.7.1.153]
  PIK3CD (124514827): phosphatidylinositol-4,5-bisphosphate 3-kinase catalytic subunit alpha/beta/delta [K00922; EC 2.7.1.153]
  AKT3 (124510270): RAC-gamma serine/threonine-protein kinase isoform X1 [K04456; EC 2.7.11.1]
  AKT2 (124511119): RAC-beta serine/threonine-protein kinase [K04456; EC 2.7.11.1]
  AKT1 (124512474): RAC-alpha serine/threonine-protein kinase [K04456; EC 2.7.11.1]
  CCND3 (124528816): G1/S-specific cyclin-D3 [K10152]
  CDK4 (124501159): cyclin-dependent kinase 4 isoform X1 [K02089; EC 2.7.11.22]
  CDK6 (124523204): cyclin-dependent kinase 6 [K02091; EC 2.7.11.22]
  TNFSF10 (124526454): tumor necrosis factor ligand superfamily member 10 [K04721]
  124505594: tumor necrosis factor receptor superfamily member 10A/B [K04722]
  FASLG (124510216): tumor necrosis factor ligand superfamily member 6 [K04389]
  FAS (124518681): tumor necrosis factor receptor superfamily member 6 [K04390]
  TNFRSF1A (124501088): tumor necrosis factor receptor superfamily member 1A [K03158]
  TRADD (124511385): tumor necrosis factor receptor type 1-associated DEATH domain protein [K03171]
  FADD (124505197): FAS-associated death domain protein [K02373]
  CASP8 (124515468): caspase 8 [K04398; EC 3.4.22.61]
  BID (124501306): BH3 interacting domain death agonist [K04726]
  BAX (124510927): apoptosis regulator BAX [K02159]
  BAK1 (124528274): Bcl-2 homologous antagonist/killer [K14021]
  124505439: voltage-dependent anion channel protein 1 [K05862]
  VDAC1 (124515603): voltage-dependent anion channel protein 1 [K05862]
  124517976: solute carrier family 25 (mitochondrial adenine nucleotide translocator), member 4/5/6/31 [K05863]
  SLC25A5 (124513873): solute carrier family 25 (mitochondrial adenine nucleotide translocator), member 4/5/6/31 [K05863]
  SLC25A4 (124520964): solute carrier family 25 (mitochondrial adenine nucleotide translocator), member 4/5/6/31 [K05863]
  SLC25A31 (124520991): solute carrier family 25 (mitochondrial adenine nucleotide translocator), member 4/5/6/31 [K05863]
  SLC25A6 (124509313): solute carrier family 25 (mitochondrial adenine nucleotide translocator), member 4/5/6/31 [K05863]
  124524650: cytochrome c [K08738]
  124526642: cytochrome c [K08738]
  124526919: cytochrome c [K08738]
  124514186: cytochrome c [K08738]
  124501505: cytochrome c [K08738]
  124502126: cytochrome c [K08738]
  APAF1 (124502711): apoptotic protease-activating factor [K02084]
  CASP9 (124514692): caspase 9 [K04399; EC 3.4.22.62]
  CASP3 (124520277): caspase 3 [K02187; EC 3.4.22.56]
  CPSF4 (124519245): cleavage and polyadenylation specificity factor subunit 4 isoform X1 [K14404]
  CPSF4L (124512829): putative cleavage and polyadenylation specificity factor subunit 4-like protein [K14404]
  PABPN1L (124511890): embryonic polyadenylate-binding protein 2-like [K14396]
  124508827: polyadenylate-binding protein 2 isoform X1 [K14396]
  NXF1 (124504759): nuclear RNA export factor 1 [K14284]
  124509139: nuclear RNA export factor 2-like [K14284]
  124509143: nuclear RNA export factor 2-like [K14284]
  124509298: LOW QUALITY PROTEIN: nuclear RNA export factor 3-like [K14284]
  NXF3 (124509299): LOW QUALITY PROTEIN: nuclear RNA export factor 3-like [K14284]
  NXT1 (124504239): NTF2-related export protein 1 [K14285]
  NXT2 (124513972): NTF2-related export protein 2 isoform X1 [K14285]
  HNRNPUL1 (124511100): heterogeneous nuclear ribonucleoprotein U-like protein 1 isoform X1 [K15047]
  RAE1 (124503613): mRNA export factor [K14298]
  NUP98 (124505252): nuclear pore complex protein Nup98-Nup96 isoform X1 [K14297]
  RSAD2 (124503761): radical S-adenosyl methionine domain-containing protein 2-like [K15045]
  FDPS (124521853): farnesyl pyrophosphate synthase isoform X1 [K00787; EC 2.5.1.1, 2.5.1.10]
  PRKCA (124513500): protein kinase C alpha type isoform X1 [K02677; EC 2.7.11.13]
  RAF1 (124523760): RAF proto-oncogene serine/threonine-protein kinase isoform X1 [K04366; EC 2.7.11.1]
  MAP2K1 (124508471): dual specificity mitogen-activated protein kinase kinase 1 [K04368; EC 2.7.12.2]
  MAP2K2 (124524782): dual specificity mitogen-activated protein kinase kinase 2 isoform X1 [K04369; EC 2.7.12.2]
  MAPK3 (124517731): mitogen-activated protein kinase 3 isoform X1 [K04371; EC 2.7.11.24]
  MAPK1 (124519861): mitogen-activated protein kinase 1 [K04371; EC 2.7.11.24]
  ACTB (124519153): actin, cytoplasmic 1 [K05692]
  ACTG1 (124522513): actin, cytoplasmic 2 [K05692]
  RAB11A (124508478): ras-related protein Rab-11A [K07904]
  RAB11B (124524003): ras-related protein Rab-11B [K07905]
  XPO1 (124503404): exportin-1 [K14290]
  KPNA1 (124525895): importin subunit alpha-5 isoform X1 [K23940]
  KPNA7 (124519097): importin subunit alpha-8-like [K15043]
  124526315: importin subunit alpha-1 [K15043]
  KPNA2 (124513514): importin subunit alpha-1 [K15043]
  KPNA6 (124514744): importin subunit alpha-7 [K15042]
  KPNA5 (124529005): importin subunit alpha-6 [K15042]

Compounds on the reference map, across all species
Hydrogen peroxide; H+; Phosphatidylinositol-3,4,5-trisphosphate

Related pathways
  Terpenoid backbone biosynthesis; Nucleocytoplasmic transport; mRNA surveillance pathway; MAPK signaling pathway; Cell cycle; Endocytosis; Apoptosis; Toll-like receptor signaling pathway; NOD-like receptor signaling pathway; RIG-I-like receptor signaling pathway; JAK-STAT signaling pathway; Viral myocarditis
